Biotin biosynthesis in Thalassotalea piscium

Class: Cofactor biosynthesis. Proteins placed by automatic annotation (unreviewed entries).

Sub-pathway: 7,8-diaminononanoate from 8-amino-7-oxononanoate (SAM route)
Step 1 of 1: adenosylmethionine--8-amino-7-oxononanoate transaminase (EC 2.6.1.62). Genes: bioA (HNQ55_000853, A0A7X0NF80)
  (8S)-8-amino-7-oxononanoate + S-adenosyl-L-methionine = S-adenosyl-4-methylsulfanyl-2-oxobutanoate + (7R,8S)-7,8-diammoniononanoate [RHEA:16861]

Sub-pathway: biotin from 7,8-diaminononanoate
Step 1 of 2: dethiobiotin synthase (EC 6.3.3.3). Genes: bioD (HNQ55_000857, A0A7X0TST0)
  (7R,8S)-7,8-diammoniononanoate + CO2 + ATP = (4R,5S)-dethiobiotin + ADP + phosphate + 3 H(+) [RHEA:15805]
Step 2 of 2: biotin synthase (EC 2.8.1.6). Genes: bioB (HNQ55_000854, A0A7X0NF87)
  (4R,5S)-dethiobiotin + (sulfur carrier)-SH + 2 reduced [2Fe-2S]-[ferredoxin] + 2 S-adenosyl-L-methionine = (sulfur carrier)-H + biotin + 2 5'-deoxyadenosine + 2 L-methionine + 2 oxidized [2Fe-2S]-[ferredoxin] [RHEA:22060]

Not placed at a step:
Member: malonyl-[acyl-carrier protein] O-methyltransferase (EC 2.1.1.197). Genes: bioC (HNQ55_000856, A0A7X0TSQ3)
  malonyl-[ACP] + S-adenosyl-L-methionine = malonyl-[ACP] methyl ester + S-adenosyl-L-homocysteine [RHEA:17105]
Member: pimeloyl-[acyl-carrier protein] methyl ester esterase (EC 3.1.1.85). Genes: bioH (HNQ55_001345, A0A7X0NG59)
  6-carboxyhexanoyl-[ACP] methyl ester + H2O = 6-carboxyhexanoyl-[ACP] + methanol + H(+) [RHEA:42700]
